Purine metabolism - Tolypothrix tenuis
KEGG pathway ttq00230
Organism: Tolypothrix tenuis (Prokaryotes > Bacteria > Cyanobacteriota > Tolypothrix)
Genes are placed on KEGG's reference pathway by orthology. The organism may not use every step.
Class: Metabolism > Nucleotide metabolism

De novo purine biosynthesis, PRPP + glutamine => IMP (module M00048, complete in this genome):
Step 1: 5-Phospho-alpha-D-ribose 1-diphosphate + L-Glutamine => 5-Phosphoribosylamine. 5-Phosphoribosylamine + Diphosphate + L-Glutamate <=> L-Glutamine + 5-Phospho-alpha-D-ribose 1-diphosphate + H2O (R01072, EC 2.4.2.14). Catalysed by amidophosphoribosyltransferase: NIES37_52280.
Step 2: 5-Phosphoribosylamine => 5'-Phosphoribosylglycinamide. ATP + 5-Phosphoribosylamine + Glycine <=> ADP + Orthophosphate + 5'-Phosphoribosylglycinamide (R04144, EC 6.3.4.13). Catalysed by phosphoribosylamine---glycine ligase: NIES37_33870.
Step 3: 5'-Phosphoribosylglycinamide => 5'-Phosphoribosyl-N-formylglycinamide. 10-Formyltetrahydrofolate + 5'-Phosphoribosylglycinamide <=> Tetrahydrofolate + 5'-Phosphoribosyl-N-formylglycinamide (R04325, EC 2.1.2.2). Catalysed by phosphoribosylglycinamide formyltransferase 1: NIES37_22510. Alternatively: Formate + ATP + 5'-Phosphoribosylglycinamide <=> ADP + Orthophosphate + 5'-Phosphoribosyl-N-formylglycinamide (R06974, EC 6.3.1.21). Catalysed by phosphoribosylglycinamide formyltransferase 2: NIES37_45400.
Step 4: 5'-Phosphoribosyl-N-formylglycinamide => 2-(Formamido)-N1-(5'-phosphoribosyl)acetamidine. ATP + 5'-Phosphoribosyl-N-formylglycinamide + L-Glutamine + H2O <=> ADP + Orthophosphate + 2-(Formamido)-N1-(5'-phosphoribosyl)acetamidine + L-Glutamate (R04463, EC 6.3.5.3). Catalysed by phosphoribosylformylglycinamidine synthase subunit PurS: NIES37_21570; phosphoribosylformylglycinamidine synthase subunit PurQ / glutaminase: NIES37_21580; phosphoribosylformylglycinamidine synthase subunit PurL: NIES37_52270.
Step 5: 2-(Formamido)-N1-(5'-phosphoribosyl)acetamidine => Aminoimidazole ribotide. ATP + 2-(Formamido)-N1-(5'-phosphoribosyl)acetamidine <=> ADP + Orthophosphate + Aminoimidazole ribotide (R04208, EC 6.3.3.1). Catalysed by phosphoribosylformylglycinamidine cyclo-ligase: NIES37_22440.
Step 6: Aminoimidazole ribotide => 5-Carboxyamino-1-(5-phospho-D-ribosyl)imidazole. ATP + Aminoimidazole ribotide + HCO3- <=> ADP + Orthophosphate + 5-Carboxyamino-1-(5-phospho-D-ribosyl)imidazole (R07404, EC 6.3.4.18). Catalysed by 5-(carboxyamino)imidazole ribonucleotide synthase: NIES37_07120.
Step 7: 5-Carboxyamino-1-(5-phospho-D-ribosyl)imidazole <=> 1-(5-Phospho-D-ribosyl)-5-amino-4-imidazolecarboxylate (R07405, EC 5.4.99.18). Catalysed by 5-(carboxyamino)imidazole ribonucleotide mutase: NIES37_06880.
Step 8: 1-(5-Phospho-D-ribosyl)-5-amino-4-imidazolecarboxylate <=> 1-(5'-Phosphoribosyl)-5-amino-4-(N-succinocarboxamide)-imidazole. ATP + 1-(5-Phospho-D-ribosyl)-5-amino-4-imidazolecarboxylate + L-Aspartate <=> ADP + Orthophosphate + 1-(5'-Phosphoribosyl)-5-amino-4-(N-succinocarboxamide)-imidazole (R04591, EC 6.3.2.6). Catalysed by phosphoribosylaminoimidazole-succinocarboxamide synthase: NIES37_50520.
Step 9: 1-(5'-Phosphoribosyl)-5-amino-4-(N-succinocarboxamide)-imidazole <=> 1-(5'-Phosphoribosyl)-5-amino-4-imidazolecarboxamide. 1-(5'-Phosphoribosyl)-5-amino-4-(N-succinocarboxamide)-imidazole <=> Fumarate + 1-(5'-Phosphoribosyl)-5-amino-4-imidazolecarboxamide (R04559, EC 4.3.2.2). Catalysed by adenylosuccinate lyase: NIES37_03160.
Step 10: 1-(5'-Phosphoribosyl)-5-amino-4-imidazolecarboxamide => 1-(5'-Phosphoribosyl)-5-formamido-4-imidazolecarboxamide. 10-Formyltetrahydrofolate + 1-(5'-Phosphoribosyl)-5-amino-4-imidazolecarboxamide <=> Tetrahydrofolate + 1-(5'-Phosphoribosyl)-5-formamido-4-imidazolecarboxamide (R04560, EC 2.1.2.3). Catalysed by phosphoribosylaminoimidazolecarboxamide formyltransferase / IMP cyclohydrolase: purH (NIES37_29170).
Step 11: 1-(5'-Phosphoribosyl)-5-formamido-4-imidazolecarboxamide <=> IMP. IMP + H2O <=> 1-(5'-Phosphoribosyl)-5-formamido-4-imidazolecarboxamide (R01127, EC 3.5.4.10). Catalysed by phosphoribosylaminoimidazolecarboxamide formyltransferase / IMP cyclohydrolase: purH.

Guanine ribonucleotide biosynthesis, IMP => GDP,GTP (module M00050, complete in this genome):
Step 1: IMP => Xanthosine 5'-phosphate. IMP + NAD+ + H2O <=> Xanthosine 5'-phosphate + NADH + H+ (R01130, EC 1.1.1.205). Catalysed by IMP dehydrogenase: NIES37_10830.
Step 2: Xanthosine 5'-phosphate => GMP. ATP + Xanthosine 5'-phosphate + Ammonia <=> AMP + Diphosphate + GMP (R01230, EC 6.3.5.2). Catalysed by GMP synthase (glutamine-hydrolysing): NIES37_25980. Alternatively: ATP + Xanthosine 5'-phosphate + L-Glutamine + H2O <=> AMP + Diphosphate + GMP + L-Glutamate (R01231, EC 6.3.5.2). Catalysed by GMP synthase (glutamine-hydrolysing): NIES37_25980.
Step 3: GMP <=> GDP. ATP + GMP <=> ADP + GDP (R00332, EC 2.7.4.8). Catalysed by guanylate kinase: NIES37_58020.
Step 4: GDP <=> GTP. ATP + GDP <=> ADP + GTP (R00330, EC 2.7.4.6). Catalysed by nucleoside-diphosphate kinase: NIES37_06690.

Adenine ribonucleotide biosynthesis, IMP => ADP,ATP (module M00049, complete in this genome):
Step 1: IMP => N6-(1,2-Dicarboxyethyl)-AMP. GTP + IMP + L-Aspartate <=> GDP + Orthophosphate + N6-(1,2-Dicarboxyethyl)-AMP (R01135, EC 6.3.4.4). Catalysed by adenylosuccinate synthase: NIES37_21450.
Step 2: N6-(1,2-Dicarboxyethyl)-AMP => AMP. N6-(1,2-Dicarboxyethyl)-AMP <=> Fumarate + AMP (R01083, EC 4.3.2.2). Catalysed by adenylosuccinate lyase: NIES37_03160.
Step 3: AMP <=> ADP. ATP + AMP <=> 2 ADP (R00127, EC 2.7.4.3). Catalysed by adenylate kinase: NIES37_12090, NIES37_16500.
Step 4: ADP <=> ATP. ATP + NDP <=> ADP + Nucleoside triphosphate (R00331, EC 2.7.4.6). Catalysed by nucleoside-diphosphate kinase: NIES37_06690.

Adenine ribonucleotide degradation, AMP => Urate (module M00958, partly present):
Step 1: AMP => IMP. Reaction R00181. No gene is listed for this step.
Step 2: IMP => Inosine. IMP + H2O <=> Inosine + Orthophosphate (R01126, EC 3.1.3.5). Catalysed by 5'/3'-nucleotidase: NIES37_47450, NIES37_54290.
Step 3: From the substrate of step 1: AMP => Adenosine. AMP + H2O <=> Adenosine + Orthophosphate (R00183, EC 3.1.3.5). Catalysed by 5'/3'-nucleotidase: NIES37_47450, NIES37_54290.
Step 4: Adenosine => Inosine. Adenosine + H2O <=> Inosine + Ammonia (R01560, EC 3.5.4.4). Catalysed by adenosine deaminase: NIES37_21420; purine-nucleoside/S-methyl-5'-thioadenosine phosphorylase / adenosine deaminase: NIES37_55360.
Step 5: Inosine <=> Hypoxanthine. Inosine + Orthophosphate <=> Hypoxanthine + alpha-D-Ribose 1-phosphate (R01863, EC 2.4.2.1). Catalysed by purine-nucleoside/S-methyl-5'-thioadenosine phosphorylase / adenosine deaminase: NIES37_55360.
Step 6: Hypoxanthine => Xanthine. Reaction R01768 or R01769. No gene is listed for this step.
Step 7: Xanthine => Urate. Reaction R02103 or R02107. No gene is listed for this step.

Guanine ribonucleotide degradation, GMP => Urate (module M00959, partly present):
Step 1: GMP => Guanosine. GMP + H2O <=> Guanosine + Orthophosphate (R01227, EC 3.1.3.5). Catalysed by 5'/3'-nucleotidase: NIES37_47450, NIES37_54290.
Step 2: Guanosine <=> Guanine. Guanosine + Orthophosphate <=> Guanine + alpha-D-Ribose 1-phosphate (R02147, EC 2.4.2.1). Catalysed by purine-nucleoside/S-methyl-5'-thioadenosine phosphorylase / adenosine deaminase: NIES37_55360.
Step 3: Guanine => Xanthine. Reaction R01676. No gene is listed for this step.
Step 4: Xanthine => Urate. Reaction R02103 or R02107. No gene is listed for this step.

Further reactions:
* Urate => 5-Hydroxyisourate. Urate + NADH + H+ + Oxygen <=> 5-Hydroxyisourate + NAD+ + H2O (R09514, EC 1.14.13.113). Catalysed by FAD-dependent urate hydroxylase: NIES37_65340.
* (S)-Allantoin <=> Allantoate. (S)-Allantoin + H2O <=> Allantoate (R02425, EC 3.5.2.5). Catalysed by allantoinase: NIES37_26590.
* D-Ribose 5-phosphate => 5-Phospho-alpha-D-ribose 1-diphosphate. ATP + D-Ribose 5-phosphate <=> AMP + 5-Phospho-alpha-D-ribose 1-diphosphate (R01049, EC 2.7.6.1). Catalysed by ribose-phosphate pyrophosphokinase: NIES37_09610.
* 1-(5'-Phosphoribosyl)-5-amino-4-imidazolecarboxamide <=> 5-Amino-4-imidazolecarboxyamide. 1-(5'-Phosphoribosyl)-5-amino-4-imidazolecarboxamide + Diphosphate <=> 5-Amino-4-imidazolecarboxyamide + 5-Phospho-alpha-D-ribose 1-diphosphate (R04378, EC 2.4.2.7). Catalysed by adenine phosphoribosyltransferase: NIES37_43570.
* dAMP <=> dADP. ATP + dAMP <=> ADP + dADP (R01547, EC 2.7.4.3). Catalysed by adenylate kinase: NIES37_12090, NIES37_16500.
* dADP <=> dATP. ATP + dADP <=> ADP + dATP (R01137, EC 2.7.4.6). Catalysed by nucleoside-diphosphate kinase: NIES37_06690.
* dAMP <=> Deoxyadenosine. dAMP + H2O <=> Deoxyadenosine + Orthophosphate (R02088, EC 3.1.3.5). Catalysed by 5'/3'-nucleotidase: NIES37_47450, NIES37_54290.
* Deoxyadenosine => Deoxyinosine. Deoxyadenosine + H2O <=> Deoxyinosine + Ammonia (R02556, EC 3.5.4.4). Catalysed by adenosine deaminase: NIES37_21420.
* AMP <=> Adenine. AMP + Diphosphate <=> Adenine + 5-Phospho-alpha-D-ribose 1-diphosphate (R00190, EC 2.4.2.7). Catalysed by adenine phosphoribosyltransferase: NIES37_43570.
* Adenosine <=> Adenine. Adenosine + Orthophosphate <=> Adenine + alpha-D-Ribose 1-phosphate (R01561, EC 2.4.2.1). Catalysed by purine-nucleoside/S-methyl-5'-thioadenosine phosphorylase / adenosine deaminase: NIES37_55360.
* Xanthosine 5'-phosphate => Xanthosine. Xanthosine 5'-phosphate + H2O <=> Xanthosine + Orthophosphate (R02719, EC 3.1.3.5). Catalysed by 5'/3'-nucleotidase: NIES37_47450, NIES37_54290.
* Urea => HCO3- + Ammonia. Urea + 2 H2O <=> HCO3- + 2 Ammonia (R13420, EC 3.5.1.5). Catalysed by urease subunit alpha: NIES37_42100; urease subunit beta: NIES37_42130; urease subunit gamma: ureA (NIES37_42140).
* ADP => P1,P4-Bis(5'-adenosyl)tetraphosphate. ADP + ATP <=> Orthophosphate + P1,P4-Bis(5'-adenosyl)tetraphosphate (R00126, EC 2.7.7.53). Catalysed by sulfate adenylyltransferase (ADP) / ATP adenylyltransferase: NIES37_43870.
* ATP => 3',5'-Cyclic AMP. ATP <=> 3',5'-Cyclic AMP + Diphosphate (R00089, EC 4.6.1.1). Catalysed by adenylate cyclase: NIES37_01260, NIES37_02230, cya2 (NIES37_09830), cyaA_1 (NIES37_17700), cyaA_2 (NIES37_36940), NIES37_50240, NIES37_50490, NIES37_62490.
* dGDP <=> dGTP. ATP + dGDP <=> ADP + dGTP (R01857, EC 2.7.4.6). Catalysed by nucleoside-diphosphate kinase: NIES37_06690.
* dGTP => dGMP. dGTP + H2O <=> dGMP + Diphosphate (R01855, EC 3.6.1.-). Catalysed by XTP/dITP diphosphohydrolase: NIES37_06110.
* dGMP <=> Deoxyguanosine. dGMP + H2O <=> Deoxyguanosine + Orthophosphate (R01968, EC 3.1.3.5). Catalysed by 5'/3'-nucleotidase: NIES37_47450, NIES37_54290.
* dGMP <=> dGDP. ATP + dGMP <=> ADP + dGDP (R02090, EC 2.7.4.8). Catalysed by guanylate kinase: NIES37_58020.
* N6-Succino-2-amino-2'-deoxyadenylate => dZMP. N6-Succino-2-amino-2'-deoxyadenylate <=> dZMP + Fumarate (R12851, EC 4.3.2.2). Catalysed by adenylosuccinate lyase: NIES37_03160.
* dZMP => dZDP. dZMP + ATP <=> dZDP + ADP (R12852, EC 2.7.4.8). Catalysed by guanylate kinase: NIES37_58020.
* dZDP => dZTP. dZDP + ATP <=> dZTP + ADP (R12853, EC 2.7.4.6). Catalysed by nucleoside-diphosphate kinase: NIES37_06690.
* GTP => Guanosine 3'-diphosphate 5'-triphosphate. ATP + GTP <=> AMP + Guanosine 3'-diphosphate 5'-triphosphate (R00429, EC 2.7.6.5). Catalysed by GTP diphosphokinase / guanosine-3',5'-bis(diphosphate) 3'-diphosphatase: NIES37_02680.
* Guanosine 3'-diphosphate 5'-triphosphate <=> Guanosine 3',5'-bis(diphosphate). Guanosine 3'-diphosphate 5'-triphosphate + H2O <=> Guanosine 3',5'-bis(diphosphate) + Orthophosphate (R03409, EC 3.6.1.11, 3.6.1.40). Catalysed by exopolyphosphatase / guanosine-5'-triphosphate,3'-diphosphate pyrophosphatase: NIES37_05030.
* Guanosine 3',5'-bis(diphosphate) <=> GDP. Guanosine 3',5'-bis(diphosphate) + H2O <=> GDP + Diphosphate (R00336, EC 3.1.7.2). Catalysed by GTP diphosphokinase / guanosine-3',5'-bis(diphosphate) 3'-diphosphatase: NIES37_02680.
* GTP => 3',5'-Cyclic GMP. GTP <=> 3',5'-Cyclic GMP + Diphosphate (R00434, EC 4.6.1.1). Catalysed by adenylate cyclase: NIES37_01260, NIES37_02230, cya2, cyaA_1, cyaA_2, NIES37_50240, NIES37_50490, NIES37_62490.
* IDP <=> ITP. ATP + IDP <=> ADP + ITP (R00722, EC 2.7.4.6). Catalysed by nucleoside-diphosphate kinase: NIES37_06690.
* ITP => IMP. ITP + H2O <=> IMP + Diphosphate (R00720, EC 3.6.1.66). Catalysed by XTP/dITP diphosphohydrolase: NIES37_06110.
* ADP-ribose => D-Ribose 5-phosphate. ADP-ribose + H2O <=> AMP + D-Ribose 5-phosphate (R01054, EC 3.6.1.13, 3.6.1.-). Catalysed by ADP-ribose diphosphatase: NIES37_04460, NIES37_04550.
* alpha-D-Ribose 1-phosphate <=> D-Ribose 5-phosphate (R01057, EC 5.4.2.2). Catalysed by phosphoglucomutase: NIES37_33230.
* XTP => Xanthosine 5'-phosphate. XTP + H2O <=> Xanthosine 5'-phosphate + Diphosphate (R02720, EC 3.6.1.66). Catalysed by XTP/dITP diphosphohydrolase: NIES37_06110.
* dIDP <=> dITP. ATP + dIDP <=> ADP + dITP (R03530, EC 2.7.4.6). Catalysed by nucleoside-diphosphate kinase: NIES37_06690.
* dITP => 2'-Deoxyinosine 5'-phosphate. dITP + H2O <=> 2'-Deoxyinosine 5'-phosphate + Diphosphate (R03531, EC 3.6.1.66). Catalysed by XTP/dITP diphosphohydrolase: NIES37_06110.
* 3'-AMP => Adenosine. 3'-AMP + H2O <=> Adenosine + Orthophosphate (R01562, EC 3.1.3.6). Catalysed by 5'/3'-nucleotidase: NIES37_47450, NIES37_54290.
* Guanosine 3'-phosphate => Guanosine. Guanosine 3'-phosphate + H2O <=> Guanosine + Orthophosphate (R02148, EC 3.1.3.6). Catalysed by 5'/3'-nucleotidase: NIES37_47450, NIES37_54290.
* Sulfate => Adenylyl sulfate. ATP + Sulfate <=> Diphosphate + Adenylyl sulfate (R00529, EC 2.7.7.4). Catalysed by sulfate adenylyltransferase: sat (NIES37_23260).
* Adenylyl sulfate => 3'-Phosphoadenylyl sulfate. ATP + Adenylyl sulfate <=> ADP + 3'-Phosphoadenylyl sulfate (R00509, EC 2.7.1.25). Catalysed by adenylylsulfate kinase: NIES37_70540.
* Adenylyl sulfate => P1,P4-Bis(5'-adenosyl)tetraphosphate. Adenylyl sulfate + ATP <=> Sulfate + P1,P4-Bis(5'-adenosyl)tetraphosphate (R01618, EC 2.7.7.53). Catalysed by sulfate adenylyltransferase (ADP) / ATP adenylyltransferase: NIES37_43870.

Other genes on the map:
* NIES37_45750

Modules complete in this genome:
* De novo purine biosynthesis, PRPP + glutamine => IMP (M00048)
* Adenine ribonucleotide biosynthesis, IMP => ADP,ATP (M00049)
* Guanine ribonucleotide biosynthesis, IMP => GDP,GTP (M00050)
* PRPP biosynthesis, ribose-5P => PRPP (M00005)
